# RNA biosynthesis > RNA polymerase II-dependent transcription > transcription co-activation > MEDIATOR complex > tail module

Organism: Marchantia polymorpha
Source: MapMan bin assignment (PLAZA 5.0)

RNA biosynthesis > RNA polymerase II-dependent transcription > transcription co-activation > MEDIATOR complex > tail module > component MED2/MED29/MED32 (1):
Mapoly0003s0019

RNA biosynthesis > RNA polymerase II-dependent transcription > transcription co-activation > MEDIATOR complex > tail module > component MED3/MED27 (1):
Mapoly0090s0009

RNA biosynthesis > RNA polymerase II-dependent transcription > transcription co-activation > MEDIATOR complex > tail module > component MED5/MED24/MED33 (1):
Mapoly0096s0053

RNA biosynthesis > RNA polymerase II-dependent transcription > transcription co-activation > MEDIATOR complex > tail module > component MED14 (1):
- Mapoly0110s0011

RNA biosynthesis > RNA polymerase II-dependent transcription > transcription co-activation > MEDIATOR complex > tail module > component MED15 (1):
Mapoly0012s0015

RNA biosynthesis > RNA polymerase II-dependent transcription > transcription co-activation > MEDIATOR complex > tail module > component MED16 (1):
Mapoly0126s0036

RNA biosynthesis > RNA polymerase II-dependent transcription > transcription co-activation > MEDIATOR complex > tail module > component MED23 (1):
Mapoly0005s0093

Identifier: 15.3.4.4.3
Parent bin: RNA biosynthesis > RNA polymerase II-dependent transcription > transcription co-activation > MEDIATOR complex
Child terms with annotated genes: RNA biosynthesis > RNA polymerase II-dependent transcription > transcription co-activation > MEDIATOR complex > tail module > component MED2/MED29/MED32 (1); RNA biosynthesis > RNA polymerase II-dependent transcription > transcription co-activation > MEDIATOR complex > tail module > component MED3/MED27 (1); RNA biosynthesis > RNA polymerase II-dependent transcription > transcription co-activation > MEDIATOR complex > tail module > component MED5/MED24/MED33 (1); RNA biosynthesis > RNA polymerase II-dependent transcription > transcription co-activation > MEDIATOR complex > tail module > component MED14 (1); RNA biosynthesis > RNA polymerase II-dependent transcription > transcription co-activation > MEDIATOR complex > tail module > component MED15 (1); RNA biosynthesis > RNA polymerase II-dependent transcription > transcription co-activation > MEDIATOR complex > tail module > component MED16 (1); RNA biosynthesis > RNA polymerase II-dependent transcription > transcription co-activation > MEDIATOR complex > tail module > component MED23 (1)
